Riboflavin/FAD biosynthesis in Candidatus Methanoliparum sp. LAM-1

Genome GCF_020885915.1 (Euryarchaeota); 6 of 12 orthologous groups present.

- RibD2, 5-amino-6-(5-phosphoribosylamino)uracil reductase (COG1985; EC 1.1.1.193): LPC15_RS02865 (WP_229235209.1, 229 aa), LPC15_RS06165 (WP_229234492.1, 222 aa)
- RibB, 3,4-dihydroxy-2-butanone 4-phosphate synthase (COG0108; EC 4.1.99.12): LPC15_RS04460 (WP_229234182.1, 234 aa)
- RibE, 6,7-dimethyl-8-ribityllumazine synthase (COG0054; EC 2.5.1.78): LPC15_RS04945 (WP_229234269.1, 138 aa)
- RibCA, Archaeal riboflavin synthase (COG1731; EC 2.5.1.9): LPC15_RS04950 (WP_229234270.1, 154 aa)
- RifK, Archaeal riboflavin kinase (COG1339; EC 2.7.1.161): LPC15_RS04455 (WP_229234181.1, 233 aa)
- RibL, FAD synthase (COG0615; EC 2.7.7.2): LPC15_RS05460 (WP_229234363.1, 142 aa)
Not found in this genome: ribA (COG0807), gch3 (COG2429), ArfB (COG1402), RibD1 (COG0117), RibC (COG0307), RibF1 (COG0196)
